RNA degradation - Komagataeibacter medellinensis
KEGG pathway gxy03018
Organism: Komagataeibacter medellinensis (Prokaryotes > Bacteria > Alphaproteobacteria > Komagataeibacter)
Projected from a reference pathway through KEGG orthologs, so not all of it need apply to this organism.
Class: Genetic Information Processing > Folding, sorting and degradation

Genes:
  rppH (GLX_10160): RNA pyrophosphohydrolase [K08311; EC 3.6.1.-]
  GLX_24260: ribonuclease E [K08300; EC 3.1.26.12]
  GLX_05920: phosphopyruvate hydratase [K01689; EC 4.2.1.11]
  GLX_19470: polyribonucleotide nucleotidyltransferase RNA binding S1 [K00962; EC 2.7.7.8]
  GLX_06050: RNA helicase [K11927; EC 5.6.2.7]
  GLX_08560: RNA helicase [K11927; EC 5.6.2.7]
  GLX_12510: ribonuclease R [K12573; EC 3.1.13.1]
  GLX_21780: DNA/RNA helicase [K05592; EC 5.6.2.7]
  GLX_27310: DNA helicase [K03654; EC 5.6.2.4]
  rho (GLX_18850): transcription termination factor Rho [K03628]
  GLX_08630: metal-dependent hydrolase [K12574; EC 3.1.-.-]
  hsp70 (GLX_18170): heat shock protein Hsp70 [K04043]
  GLX_26510: heat shock protein [K04077; EC 5.6.1.7]
  GLX_24930: RNA-binding protein [K03666]
  ppk (GLX_26860): polyphosphate kinase [K00937; EC 2.7.4.1]
  GLX_03020: hypothetical protein [K22468; EC 2.7.4.34]
  GLX_10210: poly(A) polymerase [K00970; EC 2.7.7.19]
